A KEGG organism pathway
Organism: Mycobacterium lentiflavum (Prokaryotes > Bacteria > Actinomycetota > Mycobacterium)
Genes are placed on KEGG's reference pathway by orthology. The organism may not use every step.

## Reactions
1D-myo-Inositol 3-phosphate => myo-Inositol. 1D-myo-Inositol 3-phosphate + H2O <=> myo-Inositol + Orthophosphate (R01187, EC 3.1.3.25). Catalysed by myo-inositol-1(or 4)-monophosphatase: MJO58_09915, MJO58_12000.
Inositol 1-phosphate => myo-Inositol. Inositol 1-phosphate + H2O <=> myo-Inositol + Orthophosphate (R01185, EC 3.1.3.25). Catalysed by myo-inositol-1(or 4)-monophosphatase: MJO58_09915, MJO58_12000.
3-Oxopropanoate => Acetyl-CoA. 3-Oxopropanoate + CoA + NAD+ <=> Acetyl-CoA + CO2 + NADH + H+ (R00705, EC 1.2.1.18, 1.2.1.27). Catalysed by malonate-semialdehyde dehydrogenase (acetylating) / methylmalonate-semialdehyde dehydrogenase: MJO58_05085.
3-Oxopropanoate => Acetyl-CoA. 3-Oxopropanoate + CoA + NADP+ <=> Acetyl-CoA + CO2 + NADPH + H+ (R00706, EC 1.2.1.18). Catalysed by malonate-semialdehyde dehydrogenase (acetylating) / methylmalonate-semialdehyde dehydrogenase: MJO58_05085.
Glycerone phosphate => D-Glyceraldehyde 3-phosphate. D-Glyceraldehyde 3-phosphate <=> Glycerone phosphate (R01015, EC 5.3.1.1). Catalysed by triosephosphate isomerase (TIM): tpiA (MJO58_11245).
1D-myo-Inositol 3-phosphate => 1-Phosphatidyl-1D-myo-inositol 3-phosphate. 1D-myo-Inositol 3-phosphate + CDP-diacylglycerol <=> 1-Phosphatidyl-1D-myo-inositol 3-phosphate + CMP (R13328, EC 2.7.8.-). Catalysed by phosphatidylinositol phosphate synthase: MJO58_10515.
myo-Inositol 4-phosphate => myo-Inositol. myo-Inositol 4-phosphate + H2O <=> myo-Inositol + Orthophosphate (R01186, EC 3.1.3.25). Catalysed by myo-inositol-1(or 4)-monophosphatase: MJO58_09915, MJO58_12000.
D-Glucose 6-phosphate <=> 1D-myo-Inositol 3-phosphate (R07324, EC 5.5.1.4). Catalysed by myo-inositol-1-phosphate synthase: MJO58_00405.

## Other genes on the map
MJO58_05900: alkaline phosphatase family protein [K21302; EC 3.1.3.64]

This pathway is Inositol phosphate metabolism - Mycobacterium lentiflavum.
KEGG pathway mlw00562
Class: Metabolism > Carbohydrate metabolism
